# Terpenoid backbone biosynthesis - Sphingopyxis indica
KEGG pathway sina00900
Organism: Sphingopyxis indica (Prokaryotes > Bacteria > Alphaproteobacteria > Sphingopyxis)
Derived from the reference map by orthology, which does not show that the pathway is active here.
Only part of this genome's gene assignments is listed here.
Class: Metabolism > Metabolism of terpenoids and polyketides

[C5 isoprenoid biosynthesis, non-mevalonate pathway (module M00096, partly present)]
1) D-Glyceraldehyde 3-phosphate + Pyruvate <=> 1-Deoxy-D-xylulose 5-phosphate. Pyruvate + D-Glyceraldehyde 3-phosphate <=> 1-Deoxy-D-xylulose 5-phosphate + CO2 (R05636, EC 2.2.1.7). Catalysed by 1-deoxy-D-xylulose-5-phosphate synthase: dxs (KNJ79_19165).
2) 1-Deoxy-D-xylulose 5-phosphate => 2-C-Methyl-D-erythritol 4-phosphate. 2-C-Methyl-D-erythritol 4-phosphate + NADP+ <=> 1-Deoxy-D-xylulose 5-phosphate + NADPH + H+ (R05688, EC 1.1.1.267). Catalysed by 1-deoxy-D-xylulose-5-phosphate reductoisomerase: KNJ79_14975.
3) 2-C-Methyl-D-erythritol 4-phosphate => 4-(Cytidine 5'-diphospho)-2-C-methyl-D-erythritol. 2-C-Methyl-D-erythritol 4-phosphate + CTP <=> 4-(Cytidine 5'-diphospho)-2-C-methyl-D-erythritol + Diphosphate (R05633, EC 2.7.7.60). Catalysed by 2-C-methyl-D-erythritol 4-phosphate cytidylyltransferase / 2-C-methyl-D-erythritol 2,4-cyclodiphosphate synthase: KNJ79_10980.
4) 4-(Cytidine 5'-diphospho)-2-C-methyl-D-erythritol => 2-Phospho-4-(cytidine 5'-diphospho)-2-C-methyl-D-erythritol. 4-(Cytidine 5'-diphospho)-2-C-methyl-D-erythritol + ATP <=> 2-Phospho-4-(cytidine 5'-diphospho)-2-C-methyl-D-erythritol + ADP (R05634, EC 2.7.1.148). Catalysed by 4-diphosphocytidyl-2-C-methyl-D-erythritol kinase: KNJ79_08235.
5) 2-Phospho-4-(cytidine 5'-diphospho)-2-C-methyl-D-erythritol => 2-C-Methyl-D-erythritol 2,4-cyclodiphosphate. 2-Phospho-4-(cytidine 5'-diphospho)-2-C-methyl-D-erythritol <=> 2-C-Methyl-D-erythritol 2,4-cyclodiphosphate + CMP (R05637, EC 4.6.1.12). Catalysed by 2-C-methyl-D-erythritol 4-phosphate cytidylyltransferase / 2-C-methyl-D-erythritol 2,4-cyclodiphosphate synthase: KNJ79_10980.
6) 2-C-Methyl-D-erythritol 2,4-cyclodiphosphate => 1-Hydroxy-2-methyl-2-butenyl 4-diphosphate. 2-C-Methyl-D-erythritol 2,4-cyclodiphosphate + 2 Reduced ferredoxin <=> 1-Hydroxy-2-methyl-2-butenyl 4-diphosphate + H2O + 2 Oxidized ferredoxin (R08689, EC 1.17.7.1). Catalysed by (E)-4-hydroxy-3-methylbut-2-enyl-diphosphate synthase: ispG (KNJ79_12865). Alternatively: 1-Hydroxy-2-methyl-2-butenyl 4-diphosphate + H2O + Oxidized flavodoxin <=> 2-C-Methyl-D-erythritol 2,4-cyclodiphosphate + Reduced flavodoxin (R10859, EC 1.17.7.3). Catalysed by (E)-4-hydroxy-3-methylbut-2-enyl-diphosphate synthase: ispG.
7) 1-Hydroxy-2-methyl-2-butenyl 4-diphosphate => Isopentenyl diphosphate. 1-Hydroxy-2-methyl-2-butenyl 4-diphosphate + 2 Reduced ferredoxin + 2 H+ <=> Isopentenyl diphosphate + 2 Oxidized ferredoxin + H2O (R05884, EC 1.17.7.4). Catalysed by 4-hydroxy-3-methylbut-2-en-1-yl diphosphate reductase: ispH (KNJ79_07930).
8) Isopentenyl diphosphate <=> Dimethylallyl diphosphate. Reaction R01123.

[C10-C20 isoprenoid biosynthesis, bacteria (module M00364, partly present)]
1) Dimethylallyl diphosphate + Isopentenyl diphosphate => Geranyl diphosphate. Dimethylallyl diphosphate + Isopentenyl diphosphate <=> Diphosphate + Geranyl diphosphate (R01658, EC 2.5.1.1). Catalysed by farnesyl diphosphate synthase: KNJ79_16385.
2) Geranyl diphosphate + Isopentenyl diphosphate => trans,trans-Farnesyl diphosphate. Geranyl diphosphate + Isopentenyl diphosphate <=> Diphosphate + trans,trans-Farnesyl diphosphate (R02003, EC 2.5.1.10). Catalysed by farnesyl diphosphate synthase: KNJ79_16385.
3) trans,trans-Farnesyl diphosphate + Isopentenyl diphosphate => Geranylgeranyl diphosphate. Reaction R02061.

[Further reactions]
* Acetyl-CoA <=> Acetoacetyl-CoA. 2 Acetyl-CoA <=> CoA + Acetoacetyl-CoA (R00238, EC 2.3.1.9). Catalysed by acetyl-CoA C-acetyltransferase: KNJ79_02875, KNJ79_03105, KNJ79_05720, KNJ79_08735, KNJ79_09125, KNJ79_09835, KNJ79_12605, KNJ79_14745.
* 1-Hydroxy-2-methyl-2-butenyl 4-diphosphate => Dimethylallyl diphosphate. Dimethylallyl diphosphate + 2 Oxidized ferredoxin + H2O <=> 1-Hydroxy-2-methyl-2-butenyl 4-diphosphate + 2 Reduced ferredoxin + 2 H+ (R08210, EC 1.17.7.4). Catalysed by 4-hydroxy-3-methylbut-2-en-1-yl diphosphate reductase: ispH.
* trans,trans-Farnesyl diphosphate => di-trans,poly-cis-Undecaprenyl diphosphate. trans,trans-Farnesyl diphosphate + 8 Isopentenyl diphosphate <=> di-trans,poly-cis-Undecaprenyl diphosphate + 8 Diphosphate (R06447, EC 2.5.1.31). Catalysed by undecaprenyl diphosphate synthase: uppS (KNJ79_14985).
* trans,trans-Farnesyl diphosphate => all-trans-Octaprenyl diphosphate. trans,trans-Farnesyl diphosphate + 5 Isopentenyl diphosphate <=> all-trans-Octaprenyl diphosphate + 5 Diphosphate (R09248, EC 2.5.1.90). Catalysed by octaprenyl-diphosphate synthase: KNJ79_11680.
